Organism: Manihot esculenta
Source: MapMan bin assignment (MapMan store resource 540)

Genes assigned to this bin (1):
- LOC110622000 (pentatricopeptide repeat-containing protein At3g03580)

MapMan bin: RNA processing > organelle machinery > RNA modification > C-to-U RNA editing > PPR-type RNA editing factor activities > RNA editing factor (MEF26)
Identifier: 16.6.2.2.4.35
Parent bin: RNA processing > organelle machinery > RNA modification > C-to-U RNA editing > PPR-type RNA editing factor activities
